Nitrate reduction (assimilation) in Aspergillus fumigatus Af293

Class: Nitrogen metabolism. Proteins placed by automatic annotation (unreviewed entries).

Member: nitrite reductase [NAD(P)H] (EC 1.7.1.4); nitrite reductase (NADH) (EC 1.7.1.15). Genes: AFUA_1G12840 (E9R4B8)
  NH4(+) + 3 NAD(+) + 2 H2O = nitrite + 3 NADH + 5 H(+) [RHEA:24628]
  NH4(+) + 3 NADP(+) + 2 H2O = nitrite + 3 NADPH + 5 H(+) [RHEA:24632]
